9544 (GEMsforTrophicLevels): Fatty acid activation (endoplasmic reticular)
Organism: Macaca mulatta
55 reactions and 8 genes.

1. Long-Chain-Fatty-Acid Coenzyme A Ligase, EC 6.2.1.3
   AMP + lauroyl-CoA + PPi <-> ATP + CoA + lauric acid  (endoplasmic reticulum)
   Genes: ACSL5 or SLC27A2 or ACSL4 or ACSL3 or ACSBG1 or ACSL1 or ENSMMUG00000016909 or ACSBG2

2. Long-Chain-Fatty-Acid Coenzyme A Ligase, EC 6.2.1.3
   AMP + PPi + tridecanoyl-CoA <-> ATP + CoA + tridecylic acid  (endoplasmic reticulum)
   Genes: ACSL5 or SLC27A2 or ACSL4 or ACSL3 or ACSBG1 or ACSL1 or ENSMMUG00000016909 or ACSBG2

3. Long-Chain-Fatty-Acid Coenzyme A Ligase, EC 6.2.1.3
   AMP + myristoyl-CoA + PPi <-> ATP + CoA + myristic acid  (endoplasmic reticulum)
   Genes: ACSL5 or SLC27A2 or ACSL4 or ACSL3 or ACSBG1 or ACSL1 or ENSMMUG00000016909 or ACSBG2

4. Long-Chain-Fatty-Acid Coenzyme A Ligase, EC 6.2.1.3
   5-tetradecenoyl-CoA + AMP + PPi <-> ATP + CoA + physeteric acid  (endoplasmic reticulum)
   Genes: ACSL5 or SLC27A2 or ACSL4 or ACSL3 or ACSBG1 or ACSL1 or ENSMMUG00000016909 or ACSBG2

5. Long-Chain-Fatty-Acid Coenzyme A Ligase, EC 6.2.1.3
   (9E)-tetradecenoic acid + ATP + CoA <-> (9E)-tetradecenoyl-CoA + AMP + PPi  (endoplasmic reticulum)
   Genes: ACSL5 or SLC27A2 or ACSL4 or ACSL3 or ACSBG1 or ACSL1 or ENSMMUG00000016909 or ACSBG2

6. Long-Chain-Fatty-Acid Coenzyme A Ligase, EC 6.2.1.3
   (7Z)-tetradecenoic acid + ATP + CoA <-> (7Z)-tetradecenoyl-CoA + AMP + PPi  (endoplasmic reticulum)
   Genes: ACSL5 or SLC27A2 or ACSL4 or ACSL3 or ACSBG1 or ACSL1 or ENSMMUG00000016909 or ACSBG2

7. Long-Chain-Fatty-Acid Coenzyme A Ligase, EC 6.2.1.3
   AMP + pentadecanoyl-CoA + PPi <-> ATP + CoA + pentadecylic acid  (endoplasmic reticulum)
   Genes: ACSL5 or SLC27A2 or ACSL4 or ACSL3 or ACSBG1 or ACSL1 or ENSMMUG00000016909 or ACSBG2

8. HMR_2949, EC 6.2.1.3
   AMP + palmitoyl-CoA + PPi <-> ATP + CoA + palmitate  (endoplasmic reticulum)
   Genes: ACSL5 or SLC27A2 or ACSL4 or ACSL3 or ACSBG1 or ACSL1 or ENSMMUG00000016909 or ACSBG2
   Evidence: PMID 8584017, 10548543, 17379924, 17681178

9. Long-Chain-Fatty-Acid Coenzyme A Ligase, EC 6.2.1.3
   7-hexadecenoyl-CoA + AMP + PPi <-> 7-palmitoleic acid + ATP + CoA  (endoplasmic reticulum)
   Genes: ACSL5 or SLC27A2 or ACSL4 or ACSL3 or ACSBG1 or ACSL1 or ENSMMUG00000016909 or ACSBG2

10. HMR_2952, EC 6.2.1.3
   AMP + palmitoleoyl-CoA + PPi <-> ATP + CoA + palmitolate  (endoplasmic reticulum)
   Genes: ACSL5 or SLC27A2 or ACSL4 or ACSL3 or ACSBG1 or ACSL1 or ENSMMUG00000016909 or ACSBG2
   Evidence: PMID 8584017, 9784915, 10479480

11. Long-Chain-Fatty-Acid Coenzyme A Ligase, EC 6.2.1.3
   AMP + heptadecanoyl-CoA + PPi <-> ATP + CoA + margaric acid  (endoplasmic reticulum)
   Genes: ACSL5 or SLC27A2 or ACSL4 or ACSL3 or ACSBG1 or ACSL1 or ENSMMUG00000016909 or ACSBG2

12. Long-Chain-Fatty-Acid Coenzyme A Ligase, EC 6.2.1.3
   (10Z)-heptadecenoic acid + ATP + CoA <-> (10Z)-heptadecenoyl-CoA + AMP + PPi  (endoplasmic reticulum)
   Genes: ACSL5 or SLC27A2 or ACSL4 or ACSL3 or ACSBG1 or ACSL1 or ENSMMUG00000016909 or ACSBG2

13. Long-Chain-Fatty-Acid Coenzyme A Ligase, EC 6.2.1.3
   9-heptadecenoyl-CoA + AMP + PPi <-> 9-heptadecylenic acid + ATP + CoA  (endoplasmic reticulum)
   Genes: ACSL5 or SLC27A2 or ACSL4 or ACSL3 or ACSBG1 or ACSL1 or ENSMMUG00000016909 or ACSBG2

14. Long-Chain-Fatty-Acid Coenzyme A Ligase, EC 6.2.1.3
   AMP + PPi + stearoyl-CoA <-> ATP + CoA + stearate  (endoplasmic reticulum)
   Genes: ACSL5 or SLC27A2 or ACSL4 or ACSL3 or ACSBG1 or ACSL1 or ENSMMUG00000016909 or ACSBG2
   Evidence: PMID 8584017

15. HMR_2959, EC 6.2.1.3
   ATP + CoA + oleate -> AMP + oleoyl-CoA + PPi  (endoplasmic reticulum)
   Genes: ACSL5 or SLC27A2 or ACSL4 or ACSL3 or ACSBG1 or ACSL1 or ENSMMUG00000016909 or ACSBG2
   Evidence: PMID 8584017

16. Long-Chain-Fatty-Acid Coenzyme A Ligase, EC 6.2.1.3
   (9E)-octadecenoyl-CoA + AMP + PPi <-> ATP + CoA + elaidate  (endoplasmic reticulum)
   Genes: ACSL5 or SLC27A2 or ACSL4 or ACSL3 or ACSBG1 or ACSL1 or ENSMMUG00000016909 or ACSBG2

17. Long-Chain-Fatty-Acid Coenzyme A Ligase, EC 6.2.1.3
   (13Z)-octadecenoic acid + ATP + CoA <-> (13Z)-octadecenoyl-CoA + AMP + PPi  (endoplasmic reticulum)
   Genes: ACSL5 or SLC27A2 or ACSL4 or ACSL3 or ACSBG1 or ACSL1 or ENSMMUG00000016909 or ACSBG2

18. Long-Chain-Fatty-Acid Coenzyme A Ligase, EC 6.2.1.3
   AMP + cis-vaccenoyl-CoA + PPi <-> ATP + cis-vaccenic acid + CoA  (endoplasmic reticulum)
   Genes: ACSL5 or SLC27A2 or ACSL4 or ACSL3 or ACSBG1 or ACSL1 or ENSMMUG00000016909 or ACSBG2

19. Long-Chain-Fatty-Acid Coenzyme A Ligase, EC 6.2.1.3
   (6Z,9Z)-octadecadienoic acid + ATP + CoA <-> (6Z,9Z)-octadecadienoyl-CoA + AMP + PPi  (endoplasmic reticulum)
   Genes: ACSL5 or SLC27A2 or ACSL4 or ACSL3 or ACSBG1 or ACSL1 or ENSMMUG00000016909 or ACSBG2

20. Long-Chain-Fatty-Acid Coenzyme A Ligase, EC 6.2.1.3
   AMP + nonadecanoyl-CoA + PPi <-> ATP + CoA + nonadecylic acid  (endoplasmic reticulum)
   Genes: ACSL5 or SLC27A2 or ACSL4 or ACSL3 or ACSBG1 or ACSL1 or ENSMMUG00000016909 or ACSBG2

21. Long-Chain-Fatty-Acid Coenzyme A Ligase, EC 6.2.1.3
   AMP + eicosanoyl-CoA + PPi <-> ATP + CoA + eicosanoate  (endoplasmic reticulum)
   Genes: ACSL5 or SLC27A2 or ACSL4 or ACSL3 or ACSBG1 or ACSL1 or ENSMMUG00000016909 or ACSBG2

22. Long-Chain-Fatty-Acid Coenzyme A Ligase, EC 6.2.1.3
   (11Z)-eicosenoyl-CoA + AMP + PPi <-> ATP + cis-gondoic acid + CoA  (endoplasmic reticulum)
   Genes: ACSL5 or SLC27A2 or ACSL4 or ACSL3 or ACSBG1 or ACSL1 or ENSMMUG00000016909 or ACSBG2

23. Long-Chain-Fatty-Acid Coenzyme A Ligase, EC 6.2.1.3
   (13Z)-eicosenoic acid + ATP + CoA <-> (13Z)-eicosenoyl-CoA + AMP + PPi  (endoplasmic reticulum)
   Genes: ACSL5 or SLC27A2 or ACSL4 or ACSL3 or ACSBG1 or ACSL1 or ENSMMUG00000016909 or ACSBG2

24. Long-Chain-Fatty-Acid Coenzyme A Ligase, EC 6.2.1.3
   9-eicosenoic acid + ATP + CoA <-> 9-eicosenoyl-CoA + AMP + PPi  (endoplasmic reticulum)
   Genes: ACSL5 or SLC27A2 or ACSL4 or ACSL3 or ACSBG1 or ACSL1 or ENSMMUG00000016909 or ACSBG2

25. Long-Chain-Fatty-Acid Coenzyme A Ligase, EC 6.2.1.3
   (8Z,11Z)-eicosadienoyl-CoA + AMP + PPi <-> 8,11-eicosadienoic acid + ATP + CoA  (endoplasmic reticulum)
   Genes: ACSL5 or SLC27A2 or ACSL4 or ACSL3 or ACSBG1 or ACSL1 or ENSMMUG00000016909 or ACSBG2

26. Long-Chain-Fatty-Acid Coenzyme A Ligase, EC 6.2.1.3
   (5Z,8Z,11Z)-eicosatrienoyl-CoA + AMP + PPi <-> ATP + CoA + mead acid  (endoplasmic reticulum)
   Genes: ACSL5 or SLC27A2 or ACSL4 or ACSL3 or ACSBG1 or ACSL1 or ENSMMUG00000016909 or ACSBG2

27. Long-Chain-Fatty-Acid Coenzyme A Ligase, EC 6.2.1.3
   AMP + heneicosanoyl-CoA + PPi <-> ATP + CoA + henicosanoic acid  (endoplasmic reticulum)
   Genes: ACSL5 or SLC27A2 or ACSL4 or ACSL3 or ACSBG1 or ACSL1 or ENSMMUG00000016909 or ACSBG2

28. Long-Chain-Fatty-Acid Coenzyme A Ligase, EC 6.2.1.3
   AMP + docosanoyl-CoA + PPi <-> ATP + behenic acid + CoA  (endoplasmic reticulum)
   Genes: ACSL5 or SLC27A2 or ACSL4 or ACSL3 or ACSBG1 or ACSL1 or ENSMMUG00000016909 or ACSBG2

29. Long-Chain-Fatty-Acid Coenzyme A Ligase, EC 6.2.1.3
   (13Z)-docosenoyl-CoA + AMP + PPi <-> ATP + cis-erucic acid + CoA  (endoplasmic reticulum)
   Genes: ACSL5 or SLC27A2 or ACSL4 or ACSL3 or ACSBG1 or ACSL1 or ENSMMUG00000016909 or ACSBG2

30. Long-Chain-Fatty-Acid Coenzyme A Ligase, EC 6.2.1.3
   (11Z)-docosenoyl-CoA + AMP + PPi <-> ATP + cis-cetoleic acid + CoA  (endoplasmic reticulum)
   Genes: ACSL5 or SLC27A2 or ACSL4 or ACSL3 or ACSBG1 or ACSL1 or ENSMMUG00000016909 or ACSBG2

31. Long-Chain-Fatty-Acid Coenzyme A Ligase, EC 6.2.1.3
   AMP + PPi + tricosanoyl-CoA <-> ATP + CoA + tricosanoic acid  (endoplasmic reticulum)
   Genes: ACSL5 or SLC27A2 or ACSL4 or ACSL3 or ACSBG1 or ACSL1 or ENSMMUG00000016909 or ACSBG2

32. Long-Chain-Fatty-Acid Coenzyme A Ligase, EC 6.2.1.3
   AMP + PPi + tetracosanoyl-CoA <-> ATP + CoA + lignocerate  (endoplasmic reticulum)
   Genes: ACSL5 or SLC27A2 or ACSL4 or ACSL3 or ACSBG1 or ACSL1 or ENSMMUG00000016909 or ACSBG2

33. Long-Chain-Fatty-Acid Coenzyme A Ligase, EC 6.2.1.3
   (15Z)-tetracosenoyl-CoA + AMP + PPi <-> ATP + CoA + nervonic acid  (endoplasmic reticulum)
   Genes: ACSL5 or SLC27A2 or ACSL4 or ACSL3 or ACSBG1 or ACSL1 or ENSMMUG00000016909 or ACSBG2

34. Long-Chain-Fatty-Acid Coenzyme A Ligase, EC 6.2.1.3
   AMP + hexacosanoyl-CoA + PPi <-> ATP + cerotic acid + CoA  (endoplasmic reticulum)
   Genes: ACSL5 or SLC27A2 or ACSL4 or ACSL3 or ACSBG1 or ACSL1 or ENSMMUG00000016909 or ACSBG2

35. Long-Chain-Fatty-Acid Coenzyme A Ligase, EC 6.2.1.3
   AMP + hexacosenoyl-CoA + PPi <-> ATP + CoA + ximenic acid  (endoplasmic reticulum)
   Genes: ACSL5 or SLC27A2 or ACSL4 or ACSL3 or ACSBG1 or ACSL1 or ENSMMUG00000016909 or ACSBG2

36. HMR_2981, EC 6.2.1.3
   AMP + linolenoyl-CoA + PPi <-> ATP + CoA + linolenate  (endoplasmic reticulum)
   Genes: ACSL5 or SLC27A2 or ACSL4 or ACSL3 or ACSBG1 or ACSL1 or ENSMMUG00000016909 or ACSBG2

37. Long-Chain-Fatty-Acid Coenzyme A Ligase, EC 6.2.1.3
   (6Z,9Z,12Z,15Z)-octadecatetraenoyl-CoA + AMP + PPi <-> ATP + CoA + stearidonic acid  (endoplasmic reticulum)
   Genes: ACSL5 or SLC27A2 or ACSL4 or ACSL3 or ACSBG1 or ACSL1 or ENSMMUG00000016909 or ACSBG2

38. Long-Chain-Fatty-Acid Coenzyme A Ligase, EC 6.2.1.3
   (8Z,11Z,14Z,17Z)-eicosatetraenoyl-CoA + AMP + PPi <-> ATP + CoA + omega-3-arachidonic acid  (endoplasmic reticulum)
   Genes: ACSL5 or SLC27A2 or ACSL4 or ACSL3 or ACSBG1 or ACSL1 or ENSMMUG00000016909 or ACSBG2

39. HMR_2984, EC 6.2.1.3
   (5Z,8Z,11Z,14Z,17Z)-eicosapentaenoyl-CoA + AMP + PPi <-> ATP + CoA + EPA  (endoplasmic reticulum)
   Genes: ACSL5 or SLC27A2 or ACSL4 or ACSL3 or ACSBG1 or ACSL1 or ENSMMUG00000016909 or ACSBG2
   Evidence: PMID 10479480, 9784915

40. Long-Chain-Fatty-Acid Coenzyme A Ligase, EC 6.2.1.3
   (7Z,10Z,13Z,16Z,19Z)-docosapentaenoyl-CoA + AMP + PPi <-> ATP + CoA + DPA  (endoplasmic reticulum)
   Genes: ACSL5 or SLC27A2 or ACSL4 or ACSL3 or ACSBG1 or ACSL1 or ENSMMUG00000016909 or ACSBG2

41. Long-Chain-Fatty-Acid Coenzyme A Ligase, EC 6.2.1.3
   (9Z,12Z,15Z,18Z,21Z)-TPA + ATP + CoA <-> (9Z,12Z,15Z,18Z,21Z)-tetracosapentaenoyl-CoA + AMP + PPi  (endoplasmic reticulum)
   Genes: ACSL5 or SLC27A2 or ACSL4 or ACSL3 or ACSBG1 or ACSL1 or ENSMMUG00000016909 or ACSBG2

42. HMR_2987, EC 6.2.1.3
   (6Z,9Z,12Z,15Z,18Z,21Z)-THA + ATP + CoA <-> (6Z,9Z,12Z,15Z,18Z,21Z)-tetracosahexaenoyl-CoA + AMP + PPi  (endoplasmic reticulum)
   Genes: ACSL5 or SLC27A2 or ACSL4 or ACSL3 or ACSBG1 or ACSL1 or ENSMMUG00000016909 or ACSBG2
   Evidence: PMID 9784915

43. Long-Chain-Fatty-Acid Coenzyme A Ligase, EC 6.2.1.3
   (4Z,7Z,10Z,13Z,16Z,19Z)-docosahexaenoyl-CoA + AMP + PPi <-> ATP + CoA + DHA  (endoplasmic reticulum)
   Genes: ACSL5 or SLC27A2 or ACSL4 or ACSL3 or ACSBG1 or ACSL1 or ENSMMUG00000016909 or ACSBG2

44. Long-Chain-Fatty-Acid Coenzyme A Ligase, EC 6.2.1.3
   (11Z,14Z,17Z)-eicosatrienoic acid + ATP + CoA <-> (11Z,14Z,17Z)-eicosatrienoyl-CoA + AMP + PPi  (endoplasmic reticulum)
   Genes: ACSL5 or SLC27A2 or ACSL4 or ACSL3 or ACSBG1 or ACSL1 or ENSMMUG00000016909 or ACSBG2

45. Long-Chain-Fatty-Acid Coenzyme A Ligase, EC 6.2.1.3
   13,16,19-docosatrienoic acid + ATP + CoA <-> 13,16,19-docosatrienoyl-CoA + AMP + PPi  (endoplasmic reticulum)
   Genes: ACSL5 or SLC27A2 or ACSL4 or ACSL3 or ACSBG1 or ACSL1 or ENSMMUG00000016909 or ACSBG2

46. HMR_2991, EC 6.2.1.3
   AMP + linoleoyl-CoA + PPi <-> ATP + CoA + linoleate  (endoplasmic reticulum)
   Genes: ACSL5 or SLC27A2 or ACSL4 or ACSL3 or ACSBG1 or ACSL1 or ENSMMUG00000016909 or ACSBG2
   Evidence: PMID 8584017

47. HMR_2992, EC 6.2.1.3
   AMP + gamma-linolenoyl-CoA + PPi <-> ATP + CoA + gamma-linolenate  (endoplasmic reticulum)
   Genes: ACSL5 or SLC27A2 or ACSL4 or ACSL3 or ACSBG1 or ACSL1 or ENSMMUG00000016909 or ACSBG2
   Evidence: PMID 8584017

48. Long-Chain-Fatty-Acid Coenzyme A Ligase, EC 6.2.1.3
   AMP + dihomo-gamma-linolenoyl-CoA + PPi <-> ATP + CoA + dihomo-gamma-linolenate  (endoplasmic reticulum)
   Genes: ACSL5 or SLC27A2 or ACSL4 or ACSL3 or ACSBG1 or ACSL1 or ENSMMUG00000016909 or ACSBG2

49. HMR_2996, EC 6.2.1.3
   AMP + arachidonyl-CoA + PPi <-> arachidonate + ATP + CoA  (endoplasmic reticulum)
   Genes: ACSL5 or SLC27A2 or ACSL4 or ACSL3 or ACSBG1 or ACSL1 or ENSMMUG00000016909 or ACSBG2
   Evidence: PMID 8584017, 12525535, 11889465

50. Long-Chain-Fatty-Acid Coenzyme A Ligase, EC 6.2.1.3
   (7Z,10Z,13Z,16Z)-docosatetraenoyl-CoA + AMP + PPi <-> adrenic acid + ATP + CoA  (endoplasmic reticulum)
   Genes: ACSL5 or SLC27A2 or ACSL4 or ACSL3 or ACSBG1 or ACSL1 or ENSMMUG00000016909 or ACSBG2

51. Long-Chain-Fatty-Acid Coenzyme A Ligase, EC 6.2.1.3
   (9Z,12Z,15Z,18Z)-TTA + ATP + CoA <-> (9Z,12Z,15Z,18Z)-tetracosatetraenoyl-CoA + AMP + PPi  (endoplasmic reticulum)
   Genes: ACSL5 or SLC27A2 or ACSL4 or ACSL3 or ACSBG1 or ACSL1 or ENSMMUG00000016909 or ACSBG2

52. HMR_3000, EC 6.2.1.3
   (6Z,9Z,12Z,15Z,18Z)-TPA + ATP + CoA <-> (6Z,9Z,12Z,15Z,18Z)-tetracosapentaenoyl-CoA + AMP + PPi  (endoplasmic reticulum)
   Genes: ACSL5 or SLC27A2 or ACSL4 or ACSL3 or ACSBG1 or ACSL1 or ENSMMUG00000016909 or ACSBG2
   Evidence: PMID 10479480, 9784915

53. Long-Chain-Fatty-Acid Coenzyme A Ligase, EC 6.2.1.3
   (4Z,7Z,10Z,13Z,16Z)-DPA + ATP + CoA <-> (4Z,7Z,10Z,13Z,16Z)-docosapentaenoyl-CoA + AMP + PPi  (endoplasmic reticulum)
   Genes: ACSL5 or SLC27A2 or ACSL4 or ACSL3 or ACSBG1 or ACSL1 or ENSMMUG00000016909 or ACSBG2

54. Long-Chain-Fatty-Acid Coenzyme A Ligase, EC 6.2.1.3
   (11Z,14Z)-eicosadienoic acid + ATP + CoA <-> (11Z,14Z)-eicosadienoyl-CoA + AMP + PPi  (endoplasmic reticulum)
   Genes: ACSL5 or SLC27A2 or ACSL4 or ACSL3 or ACSBG1 or ACSL1 or ENSMMUG00000016909 or ACSBG2

55. Long-Chain-Fatty-Acid Coenzyme A Ligase, EC 6.2.1.3
   (13Z,16Z)-docosadienoic acid + ATP + CoA <-> (13Z,16Z)-docosadienoyl-CoA + AMP + PPi  (endoplasmic reticulum)
   Genes: ACSL5 or SLC27A2 or ACSL4 or ACSL3 or ACSBG1 or ACSL1 or ENSMMUG00000016909 or ACSBG2